# N-Glycan biosynthesis - Solanum tuberosum (potato)
KEGG pathway sot00510
Organism: Solanum tuberosum (potato) (Eukaryotes > Plants > Eudicots > Nightshade family)
Projected from a reference pathway through KEGG orthologs, so not all of it need apply to this organism.
Class: Metabolism > Glycan biosynthesis and metabolism

N-glycan precursor biosynthesis (module M00055, complete in this genome)
(1) Dolichyl phosphate => N-Acetyl-D-glucosaminyldiphosphodolichol. UDP-N-acetyl-alpha-D-glucosamine + Dolichyl phosphate <=> UMP + N-Acetyl-D-glucosaminyldiphosphodolichol (R05969, EC 2.7.8.15). Catalysed by UDP-N-acetylglucosamine--dolichyl-phosphate N-acetylglucosaminephosphotransferase: 102598418.
(2) N-Acetyl-D-glucosaminyldiphosphodolichol => N,N'-Chitobiosyldiphosphodolichol. UDP-N-acetyl-D-glucosamine + N-Acetyl-D-glucosaminyldiphosphodolichol <=> UDP + N,N'-Chitobiosyldiphosphodolichol (R05970, EC 2.4.1.141). Catalysed by beta-1,4-N-acetylglucosaminyltransferase: 102601270, 102596745; beta-1,4-N-acetylglucosaminyltransferase: 102577504.
(3) N,N'-Chitobiosyldiphosphodolichol => (GlcNAc)2 (Man)1 (PP-Dol)1. GDP-D-mannose + N,N'-Chitobiosyldiphosphodolichol <=> GDP + G00003 (R05972, EC 2.4.1.142). Catalysed by beta-1,4-mannosyltransferase: 102587872.
(4) (GlcNAc)2 (Man)1 (PP-Dol)1 => (GlcNAc)2 (Man)2 (PP-Dol)1. GDP-D-mannose + G00003 <=> GDP + G00004 (R05973, EC 2.4.1.132). Catalysed by alpha-1,3/alpha-1,6-mannosyltransferase: 102603181.
(5) (GlcNAc)2 (Man)2 (PP-Dol)1 => (GlcNAc)2 (Man)3 (PP-Dol)1. GDP-D-mannose + G00004 <=> GDP + G00005 (R06238, EC 2.4.1.257). Catalysed by alpha-1,3/alpha-1,6-mannosyltransferase: 102603181.
(6) (GlcNAc)2 (Man)3 (PP-Dol)1 => (GlcNAc)2 (Man)4 (PP-Dol)1. G00005 + GDP-D-mannose <=> G10526 + GDP (R06127, EC 2.4.1.131). Catalysed by alpha-1,2-mannosyltransferase: 102586948.
(7) (GlcNAc)2 (Man)4 (PP-Dol)1 => (GlcNAc)2 (Man)5 (PP-Dol)1. G10526 + GDP-D-mannose <=> G00006 + GDP (R06128, EC 2.4.1.131). Catalysed by alpha-1,2-mannosyltransferase: 102586948.
(8) (GlcNAc)2 (Man)5 (PP-Dol)1 => (GlcNAc)2 (Man)6 (PP-Dol)1. Dolichyl phosphate D-mannose + G00006 <=> Dolichyl phosphate + G10595 (R06258, EC 2.4.1.258). Catalysed by alpha-1,3-mannosyltransferase: 102598887.
(9) (GlcNAc)2 (Man)6 (PP-Dol)1 => (GlcNAc)2 (Man)7 (PP-Dol)1. Dolichyl phosphate D-mannose + G10595 <=> Dolichyl phosphate + G10596 (R06259, EC 2.4.1.259). Catalysed by alpha-1,2-mannosyltransferase: 102605628.
(10) (GlcNAc)2 (Man)7 (PP-Dol)1 => (GlcNAc)2 (Man)8 (PP-Dol)1. Dolichyl phosphate D-mannose + G10596 <=> Dolichyl phosphate + G10597 (R06260, EC 2.4.1.260). Catalysed by alpha-1,6-mannosyltransferase: 102579208.
(11) (GlcNAc)2 (Man)8 (PP-Dol)1 => (GlcNAc)2 (Man)9 (PP-Dol)1. Dolichyl phosphate D-mannose + G10597 <=> Dolichyl phosphate + G00007 (R06261, EC 2.4.1.261). Catalysed by alpha-1,2-mannosyltransferase: 102605628.
(12) From the substrate of step 1: Dolichyl phosphate => Dolichyl beta-D-glucosyl phosphate. UDP-glucose + Dolichyl phosphate <=> UDP + Dolichyl beta-D-glucosyl phosphate (R01005, EC 2.4.1.117). Catalysed by dolichyl-phosphate beta-glucosyltransferase: 102582503.
(13) Dolichyl beta-D-glucosyl phosphate + (GlcNAc)2 (Man)9 (PP-Dol)1 => (Glc)1 (GlcNAc)2 (Man)9 (PP-Dol)1. Dolichyl D-glucosyl phosphate + G00007 <=> Dolichyl phosphate + G10598 (R06262, EC 2.4.1.267). Catalysed by alpha-1,3-glucosyltransferase: 102604261.
(14) (Glc)1 (GlcNAc)2 (Man)9 (PP-Dol)1 => (Glc)2 (GlcNAc)2 (Man)9 (PP-Dol)1. Dolichyl D-glucosyl phosphate + G10598 <=> Dolichyl phosphate + G10599 (R06263, EC 2.4.1.265). Catalysed by alpha-1,3-glucosyltransferase: 102587839.
(15) (Glc)2 (GlcNAc)2 (Man)9 (PP-Dol)1 => (Glc)3 (GlcNAc)2 (Man)9 (PP-Dol)1. Dolichyl D-glucosyl phosphate + G10599 <=> Dolichyl phosphate + G00008 (R06264, EC 2.4.1.256). Catalysed by alpha-1,2-glucosyltransferase: 102605691.

N-glycan precursor trimming (module M00073, complete in this genome)
(1) (Glc)3 (GlcNAc)2 (Man)9 (Asn)1 => (Glc)2 (GlcNAc)2 (Man)9 (Asn)1. H2O + G00009 <=> beta-D-Glucose + G00171 (R05979, EC 3.2.1.106). Catalysed by mannosyl-oligosaccharide glucosidase: 102580572.
(2) (Glc)2 (GlcNAc)2 (Man)9 (Asn)1 => (Glc)1 (GlcNAc)2 (Man)9 (Asn)1. H2O + G00171 <=> D-Glucose + G00010 (R05980, EC 3.2.1.207). Catalysed by mannosyl-oligosaccharide alpha-1,3-glucosidase: 102604001.
(3) (Glc)1 (GlcNAc)2 (Man)9 (Asn)1 => (GlcNAc)2 (Man)9 (Asn)1. H2O + G00010 <=> D-Glucose + G00011 (R05981, EC 3.2.1.207). Catalysed by mannosyl-oligosaccharide alpha-1,3-glucosidase: 102604001.
(4) (GlcNAc)2 (Man)9 (Asn)1 => (GlcNAc)2 (Man)8 (Asn)1. H2O + G00011 <=> D-Mannose + G10694 (R06722, EC 3.2.1.209). Catalysed by endoplasmic reticulum Man9GlcNAc2 1,2-alpha-mannosidase: 102583221.
(5) (GlcNAc)2 (Man)8 (Asn)1 => (GlcNAc)2 (Man)5 (Asn)1. G10694 + 3 H2O <=> G00012 + 3 D-Mannose (R12479, EC 3.2.1.113). Catalysed by mannosyl-oligosaccharide alpha-1,2-mannosidase: 102605487, 102579892.

Further reactions
  (GlcNAc)3 (Man)5 (Asn)1 => (GlcNAc)3 (Man)3 (Asn)1. G00013 + 2 H2O <=> G00014 + 2 alpha-D-Mannose (R05984, EC 3.2.1.114). Catalysed by alpha-mannosidase II: 102605224.
  (GlcNAc)3 (Man)3 (Asn)1 => (GlcNAc)4 (Man)3 (Asn)1. UDP-N-acetyl-D-glucosamine + G00014 <=> UDP + G00015 (R05985, EC 2.4.1.143). Catalysed by alpha-1,6-mannosyl-glycoprotein beta-1,2-N-acetylglucosaminyltransferase: 102596137.
  (GlcNAc)4 (Man)3 (Asn)1 => (GlcNAc)5 (Man)3 (Asn)1. UDP-N-acetyl-D-glucosamine + G00015 <=> UDP + G00019 (R05986, EC 2.4.1.144). Catalysed by beta-1,4-mannosyl-glycoprotein beta-1,4-N-acetylglucosaminyltransferase: 102580443, 102580971, 102583339, 102599985, 102582440.
  (Glc)3 (GlcNAc)2 (Man)9 (PP-Dol)1 + Protein asparagine => Dolichyl diphosphate + (Glc)3 (GlcNAc)2 (Man)9 (Asn)1. Protein asparagine + G00008 <=> Dolichyl diphosphate + G00009 (R05976, EC 2.4.99.18). Catalysed by dolichyl-diphosphooligosaccharide---protein glycosyltransferase: 102599835, 102601958; dolichyl-diphosphooligosaccharide---protein glycosyltransferase subunit 1 (ribophorin I): 102578938, 102583942; dolichyl-diphosphooligosaccharide---protein glycosyltransferase subunit 2 (ribophorin II): 102583672, 102590155; dolichyl-diphosphooligosaccharide---protein glycosyltransferase subunit DAD1/OST2: 102584025, 102583095; dolichyl-diphosphooligosaccharide---protein glycosyltransferase subunit DDOST/WBP1: 102597722; dolichyl-diphosphooligosaccharide---protein glycosyltransferase subunit MAGT1/TUSC3: 107058265, 102592417, 107060777; oligosaccharyltransferase complex subunit OSTC: 102604989; transmembrane protein 258: 102588490.
  Dolichol => Dolichyl phosphate. CTP + Dolichol <=> CDP + Dolichyl phosphate (R01018, EC 2.7.1.108). Catalysed by dolichol kinase: 102589990.
  GDP-mannose + Dolichyl phosphate => Dolichyl phosphate D-mannose. GDP-mannose + Dolichyl phosphate <=> GDP + Dolichyl phosphate D-mannose (R01009, EC 2.4.1.83). Catalysed by dolichol-phosphate mannosyltransferase: 102596162; dolichol phosphate-mannose biosynthesis regulatory protein: 102584062, 102586050; dolichol-phosphate mannosyltransferase subunit 3: 102600116.
  (GlcNAc)2 (Man)5 (Asn)1 => (GlcNAc)3 (Man)5 (Asn)1. UDP-N-acetyl-D-glucosamine + G00012 <=> UDP + G00013 (R05983, EC 2.4.1.101). Catalysed by alpha-1,3-mannosyl-glycoprotein beta-1,2-N-acetylglucosaminyltransferase: GntI (102596963).
  Dolichyl diphosphate => Dolichyl phosphate. Dolichyl diphosphate + H2O <=> Dolichyl phosphate + Orthophosphate (R01004, EC 3.6.1.43). Catalysed by dolichyldiphosphatase: 102587018.
  Polyprenol => Dolichol. Dolichol + NADP+ <=> Polyprenol + NADPH + H+ (R12299, EC 1.3.1.94). Catalysed by 3-oxo-5-alpha-steroid 4-dehydrogenase 3 / polyprenol reductase: 102597141.
  ditrans,polycis-Polyprenal => Dolichal. Dolichal + NADP+ <=> ditrans,polycis-Polyprenal + NADPH + H+ (R13444, EC 1.3.1.94). Catalysed by 3-oxo-5-alpha-steroid 4-dehydrogenase 3 / polyprenol reductase: 102597141.

Interactions and regulation (reference wiring, genes placed by orthology)
  102583221 [MAN1B] is linked to 102605487 [MAN1A_C]/102579892 [MAN1A_C] (relation type not given).
  102605487 [MAN1A_C]/102579892 [MAN1A_C] is linked to GntI (relation type not given).

Modules complete in this genome
  N-glycan precursor biosynthesis (M00055)
  N-glycosylation by oligosaccharyltransferase (M00072)
  N-glycan precursor trimming (M00073)
